A KEGG organism pathway
Organism: Thermoanaerobacter kivui (Prokaryotes > Bacteria > Clostridia > Thermoanaerobacter)
Projected from a reference pathway through KEGG orthologs, so not all of it need apply to this organism.

Reactions
- beta-Alanine => Pantothenate. ATP + (R)-Pantoate + beta-Alanine <=> AMP + Diphosphate + Pantothenate (R02473, EC 6.3.2.1). Catalysed by pantoate--beta-alanine ligase: panC (TKV_c04560).
- L-Aspartate => beta-Alanine. L-Aspartate <=> beta-Alanine + CO2 (R00489, EC 4.1.1.11). Catalysed by aspartate 1-decarboxylase: panD (TKV_c04550).

The pathway described above: beta-Alanine metabolism - Thermoanaerobacter kivui
KEGG pathway tki00410
Class: Metabolism > Metabolism of other amino acids
